One subsystem of EMBL GEMs Streptomyces jeddahensis G25 2015, a genome-scale metabolic model of Streptomyces jeddahensis G25 2015: 4 reactions and 4 genes.
The model file names no subsystems; reactions are grouped by the subsystem or pathway that their identifiers have in BiGG, VMH, KEGG or MetaCyc, so a group may be only a fragment of its pathway.

- 2 Glyoxylate + H+ => 2-Hydroxy-3-oxopropanoate + CO2 in the cytosol. Glyoxalate carboligase (EC 4.1.1.47), encoded by WP_067285274.1.
- ATP + (R)-Glycerate => 3-Phospho-D-glycerate + ADP + H+ in the cytosol. Glycerate kinase (EC 2.7.1.31), encoded by WP_067272708.1 or WP_067280275.1.
- Glyoxylate + H+ + Nicotinamide adenine dinucleotide - reduced => Glycolate + Nicotinamide adenine dinucleotide in the cytosol. Glycolate dehydrogenase (NAD) (EC 1.1.1.79), encoded by WP_067281655.1.
- ATP + Coenzyme A + Oxalate => AMP + Oxalyl-CoA + Diphosphate in the cytosol. OXACOAL (EC 6.2.1.8), no gene assigned.

Subsystem: Glyoxylate Metabolism